hydroxylated mugineic acid phytosiderophore biosynthesis

Organism: Dioscorea rotundata
Source: DrotundataCyc enzyme list, placed on PMN pathways by enzyme name (computationally predicted pathway/genome database)

Steps:
1. 2'-deoxymugineate + 2-oxoglutarate + dioxygen => H+ + mugineate + succinate + CO2 (EC 1.14.11.24; 1.14.11.24-RXN)
   enzyme: mugineic acid synthase, encoded by DRNTG_28924, DRNTG_28926
2. mugineate + 2-oxoglutarate + dioxygen => 3-epihydroxymugineate + succinate + CO2 (EC 1.14.11.25; RXN-7982)
   no enzyme is linked to this step in the database
3. 2'-deoxymugineate + 2-oxoglutarate + dioxygen => 3-epihydroxy-2'-deoxymugineate + succinate + CO2 + H+ (EC 1.14.11.25; RXN-7983)
   no enzyme is linked to this step in the database

Genes (2): DRNTG_28924, DRNTG_28926

Identifier: PWY-5925
Synonyms: MA biosynthesis
Pathway class: Siderophore and Metallophore Biosynthesis
Linked pathways: 2'-deoxymugineate -> 2'-deoxymugineic acid phytosiderophore biosynthesis
Expected taxonomic range: Poales
Expected taxonomic range: Poales
References: PMID 11117263, 8061321, 11346963, 9952442

Summary (from the reference record of this pathway):
Graminaceous plants use the chelating method for iron absorption also referred to as Fe(III)-phytosiderophore transport or strategy II Fe-uptake. Fe-chelating compounds are secreted into the rhizopshere, these compounds have six coordination sites (3 -COOH, 2 -NH and 1 -OH) that bind to Fe. These compounds are called mugineate family siderophores and seven compounds have been identified. Extensive biochemical and physiological studies have resulted in the entire pathway being worked out along with the corresponding genes being cloned [PMID 8061321]. Variations in the amounts of phytosiderophore secreted leading to increased tolerance in some species allows the possibility of engineering the critical enzymes into non-resistant species[PMID 11346963]. Hordeum vulgare secretes very high amounts of mugineate's including the hydroxylated ones 3-epihydroxy-2'-deoxymugineate and 3-epihydroxymugineate and is also the most resistant to Fe-deficieny [PMID 9952442].
